Organism: Zoysia japonica ssp. nagirizaki
Source: MapMan bin assignment (PLAZA 5.0)

Genes assigned to this bin (1):
- Zjn_sc00087.1.g01420.1.sm.mkhc

MapMan bin: Lipid metabolism > sphingolipid biosynthesis > serine C-palmitoyltransferase complex > catalytic subunit LCB2
Identifier: 5.4.1.2
Parent bin: Lipid metabolism > sphingolipid biosynthesis > serine C-palmitoyltransferase complex
